# Nutrient uptake > metal homeostasis

Organism: Lotus japonicus
Source: MapMan bin assignment (PLAZA 5.0)

Nutrient uptake > metal homeostasis > reduction-based strategy uptake (6):
Lj6g0019314 Lj3g0014017 Lj4g0023607 Lj3g0010852 Lj1g0002824 Lj5g0010811

Nutrient uptake > metal homeostasis > iron (67):
Lj3g0027471, LjContig00564g0025705, Lj6g0019583, Lj3g0004103, Lj2g0002834, Lj3g0024272, Lj3g0013175, Lj2g0016227, Lj6g0002396, LjContig00357g0001337, Lj3g0022418, Lj2g0022269, Lj3g0013915, Lj3g0019531, Lj1g0022554, Lj1g0019186, Lj1g0024560, Lj6g0028057, Lj6g0023137, Lj1g0014872, Lj1g0010827, Lj3g0016767, Lj5g0003680, Lj4g0027138, Lj1g0023054,
Lj3g0002714, Lj4g0020467, Lj3g0003103, Lj3g0011869, Lj3g0006710, Lj2g0020275, Lj3g0008180, Lj5g0024145, Lj3g0020213, Lj2g0013602, Lj5g0002157, LjContig00081g0026703, Lj1g0019171, Lj1g0026011, Lj6g0027804, Lj3g0025170, Lj2g0024101, Lj2g0011379, Lj6g0016384, Lj1g0018827, Lj3g0008754, Lj2g0002533, Lj1g0017441, Lj3g0025542, Lj6g0027116,
Lj3g0011406, Lj1g0028156, Lj4g0023024, Lj3g0027438, Lj5g0010665, Lj1g0019653, Lj6g0008025, Lj4g0023804, Lj5g0008999, Lj2g0025414, Lj3g0024962, Lj4g0022968, Lj5g0004306, Lj3g0027522, Lj2g0018109, Lj5g0005318, Lj4g0024645

Nutrient uptake > metal homeostasis > copper (16):
- Lj1g0014872
- Lj1g0006381
- LjContig00047_ERROPOS266959g0007637
- Lj1g0025356
- Lj1g0017441
- Lj6g0005792
- Lj5g0008191
- Lj3g0014463
- Lj1g0025264
- Lj1g0024560
- Lj1g0019186
- Lj5g0008172
- Lj3g0001422
- Lj5g0010758
- LjContig00310g0027848
- Lj3g0027074

Identifier: 25.4
Parent bin: Nutrient uptake
Child terms with annotated genes: Nutrient uptake > metal homeostasis > reduction-based strategy uptake (6); Nutrient uptake > metal homeostasis > iron (67); Nutrient uptake > metal homeostasis > copper (16)
